Lipoprotein biosynthesis (diacylglyceryl transfer) in Solimonas terrae

Class: Protein modification. Proteins placed by automatic annotation (unreviewed entries).

Member: phosphatidylglycerol--prolipoprotein diacylglyceryl transferase (EC 2.5.1.145). Genes: lgt (G7Y85_07615, A0A6M2BPW2)
  L-cysteinyl-[prolipoprotein] + a 1,2-diacyl-sn-glycero-3-phospho-(1'-sn-glycerol) = an S-1,2-diacyl-sn-glyceryl-L-cysteinyl-[prolipoprotein] + sn-glycerol 1-phosphate + H(+) [RHEA:56712]
